MISP: predicted functional interactions
Reactome functional interaction network. Organism: Homo sapiens.

- MISP has a predicted functional interaction (classifier score) with KIF23 (0.89), LIMA1 (0.88), MYO18A (0.88), PTK2 (0.88).